# miR-129-3p (seed AGCCCUU)

Organism: Mus musculus
Source: TargetScanHuman 8.0
Method: default predictions from seed matches in 3' UTRs; a lower score predicts stronger repression; sites lie in this species' sequence aligned to the human 3' UTR, and genes are matched by the human symbol

Members: mmu-miR-129-1-3p AAGCCCUUACCCCAAAAAGUAU; mmu-miR-129-2-3p AAGCCCUUACCCCAAAAAGCAU

Cumulative weighted context++ score -0.4 or lower (47):
- Ablim1 (actin-binding LIM protein 1)
- Hrk (harakiri, BCL2 interacting protein (contains only BH3 domain))
- Mmp19 (matrix metallopeptidase 19)
- Frmd3 (FERM domain containing 3)
- Ankrd52 (ankyrin repeat domain 52)
- Bean1 (brain expressed, associated with Nedd4, 1)
- Arap2 (ArfGAP with RhoGAP domain, ankyrin repeat and PH domain 2)
- Tmc7 (transmembrane channel-like gene family 7)
- Tmem100 (transmembrane protein 100)
- Nfatc2ip (nuclear factor of activated T cells, cytoplasmic, calcineurin dependent 2 interacting protein)
- TMEM257
- Ccp110 (centriolar coiled coil protein 110)
- Rhobtb1 (Rho-related BTB domain containing 1)
- St8sia1 (ST8 alpha-N-acetyl-neuraminide alpha-2,8-sialyltransferase 1)
- Dgki (diacylglycerol kinase, iota)
- Fryl (FRY like transcription coactivator)
- Memo1 (mediator of cell motility 1)
- Gpr75 (G protein-coupled receptor 75)
- Klhl28 (kelch-like 28)
- Mapk3 (mitogen-activated protein kinase 3)
- Vps25 (vacuolar protein sorting 25)
- Unk (unkempt family zinc finger)
- Tmem33 (transmembrane protein 33)
- Vangl2 (VANGL planar cell polarity 2)
- Rcan2 (regulator of calcineurin 2)
- Nmnat2 (nicotinamide nucleotide adenylyltransferase 2)
- ZNF221
- Gprin2 (G protein regulated inducer of neurite outgrowth 2)
- Pkia (protein kinase inhibitor, alpha)
- Gpr39 (G protein-coupled receptor 39)
- Cirsr (corepressor of RBPJ and splicing regulator)
- LHFP
- Mpzl1 (myelin protein zero-like 1)
- Peli3 (pellino 3)
- Klhl13 (kelch-like 13)
- Pxmp4 (peroxisomal membrane protein 4)
- Fam124a (family with sequence similarity 124, member A)
- Cemip2 (cell migration inducing hyaluronidase 2)
- Cacng8 (calcium channel, voltage-dependent, gamma subunit 8)
- Aif1l (allograft inflammatory factor 1-like)
- Spata2 (spermatogenesis associated 2)
- Kpna4 (karyopherin subunit alpha 4)
- Cacna1d (calcium channel, voltage-dependent, L type, alpha 1D subunit)
- Mycl (Mycl proto-oncogene, bHLH transcription factor)
- Sox4 (SRY (sex determining region Y)-box 4)
- Slc16a14 (solute carrier family 16 (monocarboxylic acid transporters), member 14)
- Qtman (queuosine-tRNA mannosyltransferase)

Score from -0.4 to -0.2 (164):
Peli2, Ablim3, Sec63, Dedd, ZNF225, Shisa6, Bltp3b, Syngr2, Ca7, Fbxo36, Trpm3, Fam135b, Tanc2, Nalf1, Dok4, Shisa7, Map3k1, Dynll2, Scn3b, Smad3, Camsap2, Fam220a, Cpeb1, Gmfb, Adra2c,
Ppp1r14c, Cib2, Tgm6, Ppp6c, Dolpp1, Caln1, St3gal2, Fmnl2, Perp, Nek1, Yes1, Usp13, Ptar1, Reep1, Fam117b, Msi1, Nfe2l1, ARPC4-TTLL3, Bnip3l, Szrd1, Eif3j1, Btbd7, Pax9, Rchy1, Selenov,
Nudc, Jph4, Traf4, Zbtb20, Mmp16, Tmf1, Tamalin, Grin2b, Bace1, Slc48a1, Rap1b, Numbl, Trib1, Mvb12b, Gabra1, Chrm2, Efna5, Ammecr1l, C14orf1, Sema6b, C14orf28, Nln, Arpc4, Camkk2, Ado,
Ifitm10, Flrt2, Gpd1l, Egln3, Kcnb1, USP6, St8sia4, Ank1, Zbtb44, Mafg, Golm2, Egln1, Pik3ip1, Nptn, Snx6, Mex3a, Dnajb5, Zfp609, Slc24a2, Hectd1, Rcbtb2, Gpc1, Clasp1, Fam171b, Ykt6,
Dnajc14, Grpel2, Prep, Runx2, KIAA1217, Cds1, Grin2d, Prpf39, Minar1, Zfp46, Lhfpl2, Homer2, Dipk1a, Rasal2, Spcs3, Cntn2, Rgs17, C9orf69, Fem1c, Mcu, Elovl1, Dcun1d3, Klhl9, Fnbp1l, Zbtb41,
Nup98, Furin, Nup58, E2f5, Hmgcs1, Sec24c, Pcdh1, Rps6kb1, Gnaq, Map2k4, Gna13, Zhx2, Mef2a, Stt3b, Mfap3, Prkce, Zfp516, Syt4, Pou3f3, Sbk1, Lpgat1, Slc68a1, Ssh3, Ythdc2, Sacs,
Heatr6, Myef2, Pnisr, Phtf2, Gnptab, Ppm1d, Tet3, Rnf149, Sh3rf1, Ptger4, Cacna1e, Zc3h7b, Bzw1, Tiam1

Score weaker than -0.2, or not scored (209):
Robo1, Spock1, Itga11, Marchf6, Cbx6, Cacfd1, Slc4a4, Mideas, Tmem64, Dyrk2, Antxr2, Tnrc6b, Znrf3, Rbfox3, Klf12, Gpm6b, Frs2, Zfp423, Ptpn3, Zfp704, Parp1, Nsd1, Usp25, Birc6, Mocs1,
Plpp3, Elovl2, Cacna1i, Kmt2a, Ctdnep1, Stx6, C1orf21, Sh2b1, Eps15, Ddx50, Creb1, Dyrk3, Sufu, Acat2, Utp25, Luzp1, Pag1, Grin2a, Hnrnpa3, Dcaf10, Nhsl2, Mark2, Traf3, Foxb1, Srgap2,
Wee1, Phf21a, Smim14, Wasf2, Ip6k1, Ildr2, Plcxd3, Tmem151b, Celf2, Rab3gap2, Hipk2, Gpr137c, Dgkh, Zfp652, E2f3, Wdr26, Tfdp2, Caskin1, Nrp1, Crispld2, Nav2, Agpat4, Xkr4, Rab5b, Fam13b,
Plxnc1, Prss33, Eml6, Vti1a, Pus7, Elavl3, Sec14l1, Senp2, Dlk1, Stk4, Srpk1, Timp4, Senp1, Rims3, Krt222, Gabbr2, Pds5a, Klf3, Dmxl1, C6orf132, Bcl7a, Abhd13, Lin7a, Ss18l1, Wnk3,
Zbtb43, Hnrnpu, Txlng, Ccnt1, Cd34, Cacnb4, Cenpb, Gramd1b, Dusp16, Nlrc5, Sgcb, Hey1, Syt9, Xylt1, Ddn, Mapk10, Tnpo3, Agps, Dnaja4, Fut8, RP1-170O19.20, Ndst4, Gse1, Smc1a, C6orf120,
Il10ra, Tlcd5, Ptx4, Dlgap4, Nacc2, Kcnj6, Slain2, Cacna1b, Kdm3b, Azin1, Fkbp15, Igf2bp1, Nbea, Tmem181a, Erbin, Plxna4, Trps1, Paxbp1, Syt2, Ankrd33b, Nfat5, Igfbpl1, Zfp148, Kcnc3, Hs3st4,
Heyl, Ncoa1, Setd1b, Spry4, Cacng2, Camk2n1, Nufip2, Rbms3, Atg4b, Dcc, N4bp1, POM121C, Rictor, Gnrhr, Trp53inp2, Mxd1, Mapt, Nucks1, Hsph1, Lhx4, Ppp1r13b, Bmpr2, Pura, Ctif, Pak2,
Fubp1, Rnf34, Nfia, Tm9sf3, Cnot6, Entpd7, Rubcnl, Baalc, Osbpl10, Son, Rfx7, Cnot6l, Zbtb38, Nr6a1, Kbtbd8, Uhmk1, Fbxo10, Nr3c1, Ubr7, Tmtc4, Rims1, Fbrs, ZNF226, Dlgap2, Sestd1,
Tbc1d22b, Med1, H3f3b, Fndc5, Arhgef12, Gnai2, Has3, Tfap2b, Usp32
